Protein modification > phosphorylation > protein serine/threonine phosphatase superfamily > PPM/PP2C Mn/Mg-dependent phosphatase families > clade E phosphatase
Tarenaya hassleriana, MapMan bin assignment (PLAZA 5.0)

Identifier: 18.4.25.2.5
Parent bin: Protein modification > phosphorylation > protein serine/threonine phosphatase superfamily > PPM/PP2C Mn/Mg-dependent phosphatase families

Genes assigned to this bin (12):
- THA.LOC104803736
- THA.LOC104818735
- THA.LOC104802591
- THA.LOC104820920
- THA.LOC104818576
- THA.LOC104812407
- THA.LOC104805985
- THA.LOC104827062
- THA.LOC104802788
- THA.LOC104801182
- THA.LOC104811252
- THA.LOC104826028
